L-leucine degradation in Saitoella complicata NRRL Y-17804

Class: Amino-acid degradation. Proteins placed by automatic annotation (unreviewed entries).

Sub-pathway: (S)-3-hydroxy-3-methylglutaryl-CoA from 3-isovaleryl-CoA
Step 2 of 3: methylcrotonoyl-CoA carboxylase (EC 6.4.1.4). Genes: G7K_1785-t1 (A0A0E9NCQ6)
  3-methylbut-2-enoyl-CoA + hydrogencarbonate + ATP = 3-methyl-(2E)-glutaconyl-CoA + ADP + phosphate + H(+) [RHEA:13589]
